Organism: Medicago truncatula
Source: MapMan bin assignment (PLAZA 5.0)

Genes assigned to this bin (3):
- Medtr2g086730
- Medtr2g086700
- Medtr7g090150

MapMan bin: Secondary metabolism > terpenoids > carotenoid biosynthesis > carotenes > lycopene beta cyclase (LCY-b)
Identifier: 9.1.6.1.6
Parent bin: Secondary metabolism > terpenoids > carotenoid biosynthesis > carotenes
